Acetoin degradation in Nocardia alba

Class: Ketone degradation. Proteins placed by automatic annotation (unreviewed entries).

Other members. Genes: DFR71_6480 (A0A4R1FFA7)
